Organism: Physcomitrium patens
Source: MapMan bin assignment (PLAZA 5.0)

Genes assigned to this bin (2):
- LOC112284781 (uncharacterized LOC112284781)
- LOC112288592 (uncharacterized LOC112288592)

MapMan bin: Nutrient uptake > metal homeostasis > iron > regulation > bHLH-IVa-class iron homeostasis regulator
Identifier: 25.4.2.1.7
Parent bin: Nutrient uptake > metal homeostasis > iron > regulation
